A KEGG organism pathway
Organism: Pseudoduganella lutea (Prokaryotes > Bacteria > Betaproteobacteria > Pseudoduganella)
Genes are placed on KEGG's reference pathway by orthology. The organism may not use every step.
Only part of this genome's gene assignments is listed here.

[Genes]
xth (EWM63_05405): exodeoxyribonuclease III [K01142; EC 3.1.11.2]
xth (EWM63_09055): exodeoxyribonuclease III [K01142; EC 3.1.11.2]
xth (EWM63_23635): exodeoxyribonuclease III [K01142; EC 3.1.11.2]
EWM63_02270: DNA-3-methyladenine glycosylase 2 family protein [K01247; EC 3.2.2.21]
ligA (EWM63_24300): DNA ligase (NAD+) [K01972; EC 6.5.1.2]
polA (EWM63_08580): DNA polymerase I [K02335; EC 2.7.7.7]
mutY (EWM63_10760): A/G-specific adenine glycosylase [K03575; EC 3.2.2.31]
EWM63_13435: uracil-DNA glycosylase [K03648; EC 3.2.2.27]
EWM63_16350: DNA-3-methyladenine glycosylase [K03652; EC 3.2.2.21]
recJ (EWM63_29585): single-stranded-DNA-specific exonuclease [K07462; EC 3.1.-.-]
mutM (EWM63_10750): formamidopyrimidine-DNA glycosylase [K10563; EC 3.2.2.23, 4.2.99.18]
nth (EWM63_07595): endonuclease III [K10773; EC 3.2.2.-, 4.2.99.18]

This pathway is Base excision repair - Pseudoduganella lutea.
KEGG pathway plue03410
Class: Genetic Information Processing > Replication and repair
